Organism: Peltaster fructicola. Proteins placed by automatic annotation (unreviewed entries).

Sub-pathway: L-homocysteine from S-adenosyl-L-homocysteine
Step 1 of 1: adenosylhomocysteinase (EC 3.13.2.1). Genes: AMS68_007903 (A0A6H0Y5Y1)
  S-adenosyl-L-homocysteine + H2O = L-homocysteine + adenosine [RHEA:21708]

Pathway: L-homocysteine biosynthesis (amino-acid biosynthesis) in Peltaster fructicola.
